ecModel_batch_curated (Yeast-Species-GEMs, ec_Lachancea_thermotolerans_GEM): Reactions with no subsystem (part 3 of 18)
Organism: Lachancea thermotolerans
3355 reactions and 615 genes.

417. etrathionate transport via diffusion (reversible) (r_4383_REV)
   tetrathionate [cytoplasm] => tetrathionate [extracellular]

418. etrathionate transport via diffusion (r_4383)
   tetrathionate [extracellular] => tetrathionate [cytoplasm]

419. fumarate reductase (reversible) (r_0454_REV), EC 1.3.1.6
   FAD + succinate => FADH2 + fumarate  (mitochondrion)
   Genes: FRD1 [YEL047C]

420. fumarate reductase (r_0454), EC 1.3.1.6
   FADH2 + fumarate => FAD + succinate  (mitochondrion)
   Genes: FRD1 [YEL047C]

421. succinate:NAD+ oxidoreductase (No1) (r_4264No1)
   NAD [mitochondrion] + succinate [mitochondrion] + 4.2215e-07 prot_C5DDR3 [cytoplasm] => fumarate [mitochondrion] + H+ [mitochondrion] + NADH [mitochondrion]
   Genes: OSM1 [C5DDR3_LACTC]

422. succinate:NAD+ oxidoreductase (reversible) (No1) (r_4264_REVNo1)
   fumarate [mitochondrion] + H+ [mitochondrion] + NADH [mitochondrion] + 4.2215e-07 prot_C5DDR3 [cytoplasm] => NAD [mitochondrion] + succinate [mitochondrion]
   Genes: OSM1 [C5DDR3_LACTC]

423. 2-aminobutyrate transport (reversible) (r_4356_REV)
   H+ [cytoplasm] + 2-aminobutanoate [cytoplasm] => H+ [extracellular] + 2-aminobutanoate [extracellular]

424. 2-aminobutyrate transport (r_4356)
   H+ [extracellular] + 2-aminobutanoate [extracellular] => H+ [cytoplasm] + 2-aminobutanoate [cytoplasm]

425. 4-hydroxybenzoate formation (r_0070)
   4-hydroxybenzoyl-CoA + H2O => 4-hydroxybenzoate + CoA + H+  (mitochondrion)

426. 4-hydroxybenzoate transport (reversible) (r_1611_REV)
   4-hydroxybenzoate [mitochondrion] => 4-hydroxybenzoate [cytoplasm]

427. 4-hydroxybenzoate transport (r_1611)
   4-hydroxybenzoate [cytoplasm] => 4-hydroxybenzoate [mitochondrion]

428. glycine C-acetyltransferase (r_0500)
   CoA + L-2-amino-3-oxobutanoate => acetyl-CoA + L-glycine  (cytoplasm)

429. hydrogen peroxide reductase (thioredoxin) (r_0551), EC 1.11.1.15
   hydrogen peroxide + TRX1 => 2 H2O + TRX1 disulphide  (mitochondrion)
   Genes: PRX1 [C5DE71_LACTC] and TRX3 [C5DC22_LACTC]

430. lactaldehyde dehydrogenase (r_0696)
   (S)-lactaldehyde + H2O + NAD => (S)-lactate + 2 H+ + NADH  (cytoplasm)
   Genes: GRE2 [YOL151W]

431. NADH dehydrogenase, cytosolic/mitochondrial (r_0770), EC 1.6.5.9
   H+ [cytoplasm] + NADH [cytoplasm] + ubiquinone-6 [mitochondrion] => NAD [cytoplasm] + ubiquinol-6 [mitochondrion]
   Genes: NDE2 [YDL085W] or NDE1 [C5E3R4_LACTC]

432. NADH:ubiquinone oxidoreductase (r_0773), EC 1.6.5.9
   H+ + NADH + ubiquinone-6 => NAD + ubiquinol-6  (mitochondrion)
   Genes: NDI1 [C5DKR9_LACTC]

433. nucleoside diphosphatase (r_0791), EC 3.6.1.42
   H2O + UDP => H+ + phosphate + UMP  (Golgi)
   Genes: GDA1 [C5DDS0_LACTC]

434. UMP transport (reversible) (r_4611_REV)
   UMP [Golgi] => UMP [cytoplasm]

435. UMP transport (r_2089)
   UMP [cytoplasm] => UMP [nucleus]

436. UMP transport (reversible) (r_2089_REV)
   UMP [nucleus] => UMP [cytoplasm]

437. RNA pseudoreaction (r_4049)
   0.0445348 AMP + 0.0432762 CMP + 0.0445348 GMP + 0.0579921 UMP => RNA  (cytoplasm)

438. UMP transport (r_4611)
   UMP [cytoplasm] => UMP [Golgi]

439. UMP transport (r_4616)
   UMP [cytoplasm] => UMP [endoplasmic reticulum]

440. UDP-N-acetyl-D-glucosamine:dolichyl-phosphate N-acetyl-D-glucosamine phosphotransferase (reversible) (r_4170_REV), EC 2.7.8.15
   N-Acetyl-D-glucosaminyldiphosphodolichol + UMP => dolichyl phosphate + UDP-N-acetyl-alpha-D-glucosamine  (endoplasmic reticulum)
   Genes: ALG7 [C5E2K1_LACTC]

441. UDP-N-acetyl-D-glucosamine:dolichyl-phosphate N-acetyl-D-glucosamine phosphotransferase (r_4170), EC 2.7.8.15
   dolichyl phosphate + UDP-N-acetyl-alpha-D-glucosamine => N-Acetyl-D-glucosaminyldiphosphodolichol + UMP  (endoplasmic reticulum)
   Genes: ALG7 [C5E2K1_LACTC]

442. UDP-N-acetylglucosamine transferase subunit ALG14 (Asparagine-linked glycosylation protein 14) (No1) (r_4159No1)
   UDP-N-acetyl-alpha-D-glucosamine [endoplasmic reticulum] + N-Acetyl-D-glucosaminyldiphosphodolichol [endoplasmic reticulum] + 0.00084175 prot_C5DDZ7 [cytoplasm] + 0.00084175 prot_C5DGB0 [cytoplasm] => H+ [endoplasmic reticulum] + UDP [endoplasmic reticulum] + N,N'-Chitobiosyldiphosphodolichol [endoplasmic reticulum]
   Genes: ALG14 [C5DDZ7_LACTC] and ALG13 [C5DGB0_LACTC]

443. UDP-N-acetylglucosamine transferase subunit ALG14 (Asparagine-linked glycosylation protein 14) (reversible) (No1) (r_4159_REVNo1)
   H+ [endoplasmic reticulum] + UDP [endoplasmic reticulum] + N,N'-Chitobiosyldiphosphodolichol [endoplasmic reticulum] + 0.00018519 prot_C5DDZ7 [cytoplasm] + 0.00018519 prot_C5DGB0 [cytoplasm] => UDP-N-acetyl-alpha-D-glucosamine [endoplasmic reticulum] + N-Acetyl-D-glucosaminyldiphosphodolichol [endoplasmic reticulum]
   Genes: ALG14 [C5DDZ7_LACTC] and ALG13 [C5DGB0_LACTC]

444. UDP-N-acetylglucosamine transporter YEA4 (r_4339)
   UDP-N-acetyl-alpha-D-glucosamine [endoplasmic reticulum] => UDP-N-acetyl-alpha-D-glucosamine [Golgi]
   Genes: YEA4 [C5DJ26_LACTC]

445. UDP-N-acetylglucosamine transporter YEA4 (reversible) (r_4339_REV)
   UDP-N-acetyl-alpha-D-glucosamine [Golgi] => UDP-N-acetyl-alpha-D-glucosamine [endoplasmic reticulum]
   Genes: YEA4 [C5DJ26_LACTC]

446. UDP-N-acetyl-alpha-D-glucosamine transport (reversible) (r_4628_REV)
   UDP-N-acetyl-alpha-D-glucosamine [Golgi] => UDP-N-acetyl-alpha-D-glucosamine [cytoplasm]

447. UDP-N-acetyl-alpha-D-glucosamine transport (r_4628)
   UDP-N-acetyl-alpha-D-glucosamine [cytoplasm] => UDP-N-acetyl-alpha-D-glucosamine [Golgi]

448. UMP transport (reversible) (r_4616_REV)
   UMP [endoplasmic reticulum] => UMP [cytoplasm]

449. UMP transport (reversible) (r_4454_REV)
   UMP [cytoplasm] => UMP [extracellular]

450. UMP transport (r_4454)
   UMP [extracellular] => UMP [cytoplasm]

451. UDPglucose:dolichyl-phosphate beta-D-glucosyltransferase (r_4328), EC 2.4.1.117
   dolichyl phosphate + UDP-D-glucose => UDP + Dolichyl beta-D-glucosyl phosphate  (endoplasmic reticulum)
   Genes: ALG5 [C5E2A0_LACTC]

452. UDPglucose:dolichyl-phosphate beta-D-glucosyltransferase (reversible) (r_4328_REV), EC 2.4.1.117
   UDP + Dolichyl beta-D-glucosyl phosphate => dolichyl phosphate + UDP-D-glucose  (endoplasmic reticulum)
   Genes: ALG5 [C5E2A0_LACTC]

453. dolichol phosphate transport (reversible) (r_1748_REV)
   dolichyl phosphate [endoplasmic reticulum] => dolichyl phosphate [cytoplasm]

454. dolichol phosphate transport (r_1748)
   dolichyl phosphate [cytoplasm] => dolichyl phosphate [endoplasmic reticulum]

455. Dolichyl-diphosphate phosphohydrolase (reversible) (r_4250_REV), EC 3.6.1.43
   dolichyl phosphate + phosphate => H2O + Dolichyl diphosphate  (endoplasmic reticulum)
   Genes: CAX4 [C5DNJ8_LACTC]

456. Dolichyl-diphosphate phosphohydrolase (r_4250), EC 3.6.1.43
   H2O + Dolichyl diphosphate => dolichyl phosphate + phosphate  (endoplasmic reticulum)
   Genes: CAX4 [C5DNJ8_LACTC]

457. dolichyl beta-D-glucosyl phosphate:D-Glc-alpha-(1->3)-D-Glc-alpha-(1->3)-D-Man-alpha-(1->2)-D-Man-alpha-(1->2)-D-Man-alpha-(1->3)-[D-Man-alpha-(1->2)-D-Man-alpha-(1->3)-[D-Man-alpha-(1->2)-D-Man-alpha-(1->6)]-D-Man-alpha-(1->6)]-D-Man-beta-(1->4)-D-GlcNAc-beta-(1->4)-D-GlcNAc-diphosphodolichol alpha-1,2-glucosyltransferase (reversible) (No1) (r_4253_REVNo1)
   dolichyl phosphate [endoplasmic reticulum] + H+ [endoplasmic reticulum] + G00008 [endoplasmic reticulum] + 5.848e-07 prot_C5DDK7 [cytoplasm] => Dolichyl beta-D-glucosyl phosphate [endoplasmic reticulum] + G10599 [endoplasmic reticulum]
   Genes: DIE2 [C5DDK7_LACTC]

458. dolichyl beta-D-glucosyl phosphate:D-Glc-alpha-(1->3)-D-Glc-alpha-(1->3)-D-Man-alpha-(1->2)-D-Man-alpha-(1->2)-D-Man-alpha-(1->3)-[D-Man-alpha-(1->2)-D-Man-alpha-(1->3)-[D-Man-alpha-(1->2)-D-Man-alpha-(1->6)]-D-Man-alpha-(1->6)]-D-Man-beta-(1->4)-D-GlcNAc-beta-(1->4)-D-GlcNAc-diphosphodolichol alpha-1,2-glucosyltransferase (No1) (r_4253No1)
   Dolichyl beta-D-glucosyl phosphate [endoplasmic reticulum] + G10599 [endoplasmic reticulum] + 5.848e-07 prot_C5DDK7 [cytoplasm] => dolichyl phosphate [endoplasmic reticulum] + H+ [endoplasmic reticulum] + G00008 [endoplasmic reticulum]
   Genes: DIE2 [C5DDK7_LACTC]

459. Alpha-1,2-mannosyltransferase ALG9 (EC 2.4.1.259) (EC 2.4.1.261) (Asparagine-linked glycosylation protein 9) (Dol-P-Man:Man(6)GlcNAc(2)-PP-Dol alpha-1,2-mannosyltransferase) (Dol-P-Man:Man(8)GlcNAc(2)-PP-Dol alpha-1,2-mannosyltransferase) (reversible) (No1) (r_4313_REVNo1)
   dolichyl phosphate [endoplasmic reticulum] + H+ [endoplasmic reticulum] + G10596 [endoplasmic reticulum] + 5.848e-07 prot_C5DD41 [cytoplasm] => dolichyl D-mannosyl phosphate [endoplasmic reticulum] + G10595 [endoplasmic reticulum]
   Genes: ALG9 [C5DD41_LACTC]

460. Alpha-1,2-mannosyltransferase ALG9 (EC 2.4.1.259) (EC 2.4.1.261) (Asparagine-linked glycosylation protein 9) (Dol-P-Man:Man(6)GlcNAc(2)-PP-Dol alpha-1,2-mannosyltransferase) (Dol-P-Man:Man(8)GlcNAc(2)-PP-Dol alpha-1,2-mannosyltransferase) (No1) (r_4313No1)
   dolichyl D-mannosyl phosphate [endoplasmic reticulum] + G10595 [endoplasmic reticulum] + 5.848e-07 prot_C5DD41 [cytoplasm] => dolichyl phosphate [endoplasmic reticulum] + H+ [endoplasmic reticulum] + G10596 [endoplasmic reticulum]
   Genes: ALG9 [C5DD41_LACTC]

461. Alpha-1,2-mannosyltransferase ALG9 (EC 2.4.1.259) (EC 2.4.1.261) (Asparagine-linked glycosylation protein 9) (Dol-P-Man:Man(6)GlcNAc(2)-PP-Dol alpha-1,2-mannosyltransferase) (Dol-P-Man:Man(8)GlcNAc(2)-PP-Dol alpha-1,2-mannosyltransferase) (reversible) (No1) (r_4314_REVNo1)
   dolichyl phosphate [endoplasmic reticulum] + G00007 [endoplasmic reticulum] + 5.848e-07 prot_C5DD41 [cytoplasm] => dolichyl D-mannosyl phosphate [endoplasmic reticulum] + G10597 [endoplasmic reticulum]
   Genes: ALG9 [C5DD41_LACTC]

462. Alpha-1,2-mannosyltransferase ALG9 (EC 2.4.1.259) (EC 2.4.1.261) (Asparagine-linked glycosylation protein 9) (Dol-P-Man:Man(6)GlcNAc(2)-PP-Dol alpha-1,2-mannosyltransferase) (Dol-P-Man:Man(8)GlcNAc(2)-PP-Dol alpha-1,2-mannosyltransferase) (No1) (r_4314No1)
   dolichyl D-mannosyl phosphate [endoplasmic reticulum] + G10597 [endoplasmic reticulum] + 5.848e-07 prot_C5DD41 [cytoplasm] => dolichyl phosphate [endoplasmic reticulum] + G00007 [endoplasmic reticulum]
   Genes: ALG9 [C5DD41_LACTC]

463. Dol-P-Man:Man(7)GlcNAc(2)-PP-Dol alpha-1,6-mannosyltransferase (EC 2.4.1.260) (Asparagine-linked glycosylation protein 12) (Dolichyl-P-Man:Man(7)GlcNAc(2)-PP-dolichyl-alpha-1,6-mannosyltransferase) (Extracellular mutant protein 39) (Mannosyltransferase ALG12) (reversible) (No1) (r_4316_REVNo1)
   dolichyl phosphate [endoplasmic reticulum] + G10597 [endoplasmic reticulum] + 5.848e-07 prot_C5DC00 [cytoplasm] => dolichyl D-mannosyl phosphate [endoplasmic reticulum] + G10596 [endoplasmic reticulum]
   Genes: ALG12 [C5DC00_LACTC]

464. Dol-P-Man:Man(7)GlcNAc(2)-PP-Dol alpha-1,6-mannosyltransferase (EC 2.4.1.260) (Asparagine-linked glycosylation protein 12) (Dolichyl-P-Man:Man(7)GlcNAc(2)-PP-dolichyl-alpha-1,6-mannosyltransferase) (Extracellular mutant protein 39) (Mannosyltransferase ALG12) (No1) (r_4316No1)
   dolichyl D-mannosyl phosphate [endoplasmic reticulum] + G10596 [endoplasmic reticulum] + 5.848e-07 prot_C5DC00 [cytoplasm] => dolichyl phosphate [endoplasmic reticulum] + G10597 [endoplasmic reticulum]
   Genes: ALG12 [C5DC00_LACTC]

465. dolichyl beta-D-glucosyl phosphate:D-Man-alpha-(1->2)-D-Man-alpha-(1->2)-D-Man-alpha-(1->3)-[D-Man-alpha-(1->2)-D-Man-alpha-(1->3)-[D-Man-alpha-(1->2)-D-Man-alpha-(1->6)]-D-Man-alpha-(1->6)]-D-Man-beta-(1->4)-D-GlcNAc-beta-(1->4)-D-GlcNAc-diphosphodolichol alpha-1,3-glucosyltransferase (reversible) (No1) (r_4320_REVNo1)
   dolichyl phosphate [endoplasmic reticulum] + H+ [endoplasmic reticulum] + G10598 [endoplasmic reticulum] + 5.848e-07 prot_C5DEQ3 [cytoplasm] => Dolichyl beta-D-glucosyl phosphate [endoplasmic reticulum] + G00007 [endoplasmic reticulum]
   Genes: ALG6 [C5DEQ3_LACTC]

466. dolichyl beta-D-glucosyl phosphate:D-Man-alpha-(1->2)-D-Man-alpha-(1->2)-D-Man-alpha-(1->3)-[D-Man-alpha-(1->2)-D-Man-alpha-(1->3)-[D-Man-alpha-(1->2)-D-Man-alpha-(1->6)]-D-Man-alpha-(1->6)]-D-Man-beta-(1->4)-D-GlcNAc-beta-(1->4)-D-GlcNAc-diphosphodolichol alpha-1,3-glucosyltransferase (No1) (r_4320No1)
   Dolichyl beta-D-glucosyl phosphate [endoplasmic reticulum] + G00007 [endoplasmic reticulum] + 5.848e-07 prot_C5DEQ3 [cytoplasm] => dolichyl phosphate [endoplasmic reticulum] + H+ [endoplasmic reticulum] + G10598 [endoplasmic reticulum]
   Genes: ALG6 [C5DEQ3_LACTC]

467. dolichyl beta-D-glucosyl phosphate:D-Glc-alpha-(1->3)-D-Man-alpha-(1->2)-D-Man-alpha-(1->2)-D-Man-alpha-(1->3)-[D-Man-alpha-(1->2)-D-Man-alpha-(1->3)-[D-Man-alpha-(1->2)-D-Man-alpha-(1->6)]-D-Man-alpha-(1->6)]-D-Man-beta-(1->4)-D-GlcNAc-beta-(1->4)-D-GlcNAc-diphosphodolichol alpha-1,3-glucosyltransferase (reversible) (No1) (r_4321_REVNo1)
   dolichyl phosphate [endoplasmic reticulum] + H+ [endoplasmic reticulum] + G10599 [endoplasmic reticulum] + 5.848e-07 prot_C5DJM6 [cytoplasm] => Dolichyl beta-D-glucosyl phosphate [endoplasmic reticulum] + G10598 [endoplasmic reticulum]
   Genes: ALG8 [C5DJM6_LACTC]

468. dolichyl beta-D-glucosyl phosphate:D-Glc-alpha-(1->3)-D-Man-alpha-(1->2)-D-Man-alpha-(1->2)-D-Man-alpha-(1->3)-[D-Man-alpha-(1->2)-D-Man-alpha-(1->3)-[D-Man-alpha-(1->2)-D-Man-alpha-(1->6)]-D-Man-alpha-(1->6)]-D-Man-beta-(1->4)-D-GlcNAc-beta-(1->4)-D-GlcNAc-diphosphodolichol alpha-1,3-glucosyltransferase (No1) (r_4321No1)
   Dolichyl beta-D-glucosyl phosphate [endoplasmic reticulum] + G10598 [endoplasmic reticulum] + 5.848e-07 prot_C5DJM6 [cytoplasm] => dolichyl phosphate [endoplasmic reticulum] + H+ [endoplasmic reticulum] + G10599 [endoplasmic reticulum]
   Genes: ALG8 [C5DJM6_LACTC]

469. GPI mannosyltransferase 4 (EC 2.4.1.-) (GPI mannosyltransferase IV) (GPI-MT-IV) (reversible) (No1) (r_4322_REVNo1)
   dolichyl phosphate [endoplasmic reticulum] + H+ [endoplasmic reticulum] + G00140 [endoplasmic reticulum] + 5.848e-07 prot_C5DLQ7 [cytoplasm] => dolichyl D-mannosyl phosphate [endoplasmic reticulum] + G00149 [endoplasmic reticulum]
   Genes: SMP3 [C5DLQ7_LACTC]

470. GPI mannosyltransferase 4 (EC 2.4.1.-) (GPI mannosyltransferase IV) (GPI-MT-IV) (No1) (r_4322No1)
   dolichyl D-mannosyl phosphate [endoplasmic reticulum] + G00149 [endoplasmic reticulum] + 5.848e-07 prot_C5DLQ7 [cytoplasm] => dolichyl phosphate [endoplasmic reticulum] + H+ [endoplasmic reticulum] + G00140 [endoplasmic reticulum]
   Genes: SMP3 [C5DLQ7_LACTC]

471. Dolichyl-diphosphooligosaccharide--protein glycosyltransferase subunit STT3 (Oligosaccharyl transferase subunit STT3) (EC 2.4.99.18) (r_4240)
   Protein asparagine + G00008 => H+ + Dolichyl diphosphate + G00009  (endoplasmic reticulum)
   Genes: STT3 [C5DHV7_LACTC]

472. Dolichyl-diphosphooligosaccharide--protein glycosyltransferase subunit STT3 (Oligosaccharyl transferase subunit STT3) (EC 2.4.99.18) (reversible) (r_4240_REV)
   H+ + Dolichyl diphosphate + G00009 => Protein asparagine + G00008  (endoplasmic reticulum)
   Genes: STT3 [C5DHV7_LACTC]

473. Mannosyl-oligosaccharide glucosidase (EC 3.2.1.106) (Processing A-glucosidase I) (Glucosidase I) (r_4241)
   H2O + G00009 => G00171 + D-glucose  (endoplasmic reticulum)
   Genes: CWH41 [C5DHU9_LACTC]

474. Glucosidase 2 subunit alpha (EC 3.2.1.84) (Alpha-glucosidase II subunit alpha) (Glucosidase II subunit alpha) (Reversal of TOR2 lethality protein 2) (r_4165)
   H2O + G00171 => D-glucose + G00010  (endoplasmic reticulum)
   Genes: ROT2 [C5E2N2_LACTC]

475. Glucosidase 2 subunit alpha (EC 3.2.1.84) (Alpha-glucosidase II subunit alpha) (Glucosidase II subunit alpha) (Reversal of TOR2 lethality protein 2) (reversible) (r_4165_REV)
   D-glucose + G00010 => H2O + G00171  (endoplasmic reticulum)
   Genes: ROT2 [C5E2N2_LACTC]

476. Mannosyl-oligosaccharide glucosidase (EC 3.2.1.106) (Processing A-glucosidase I) (Glucosidase I) (reversible) (r_4241_REV)
   G00171 + D-glucose => H2O + G00009  (endoplasmic reticulum)
   Genes: CWH41 [C5DHU9_LACTC]

477. Glucosidase 2 subunit alpha (EC 3.2.1.84) (Alpha-glucosidase II subunit alpha) (Glucosidase II subunit alpha) (Reversal of TOR2 lethality protein 2) (reversible) (r_4166_REV)
   D-glucose + G00011 => H2O + G00010  (endoplasmic reticulum)
   Genes: ROT2 [C5E2N2_LACTC]

478. Glucosidase 2 subunit alpha (EC 3.2.1.84) (Alpha-glucosidase II subunit alpha) (Glucosidase II subunit alpha) (Reversal of TOR2 lethality protein 2) (r_4166)
   H2O + G00010 => D-glucose + G00011  (endoplasmic reticulum)
   Genes: ROT2 [C5E2N2_LACTC]

479. Endoplasmic reticulum mannosyl-oligosaccharide 1,2-alpha-mannosidase (EC 3.2.1.113) (ER alpha-1,2-mannosidase) (Man(9)-alpha-mannosidase) (arm) (arm_r_4271)
   4 H2O + G00011 => pmet_r_4271  (endoplasmic reticulum)
   Genes: MNS1 [C5DFU0_LACTC] or MNL2 [C5DNN1_LACTC]

480. Endoplasmic reticulum mannosyl-oligosaccharide 1,2-alpha-mannosidase (EC 3.2.1.113) (ER alpha-1,2-mannosidase) (Man(9)-alpha-mannosidase) (No1) (r_4271No1)
   pmet_r_4271 [endoplasmic reticulum] + 1.0288e-10 prot_C5DFU0 [cytoplasm] => G00012 [endoplasmic reticulum] + 4 D-mannose [endoplasmic reticulum]
   Genes: MNS1 [C5DFU0_LACTC]

481. Endoplasmic reticulum mannosyl-oligosaccharide 1,2-alpha-mannosidase (EC 3.2.1.113) (ER alpha-1,2-mannosidase) (Man(9)-alpha-mannosidase) (reversible) (arm) (arm_r_4271_REV)
   G00012 + 4 D-mannose => pmet_r_4271_REV  (endoplasmic reticulum)
   Genes: MNS1 [C5DFU0_LACTC] or MNL2 [C5DNN1_LACTC]

482. Endoplasmic reticulum mannosyl-oligosaccharide 1,2-alpha-mannosidase (EC 3.2.1.113) (ER alpha-1,2-mannosidase) (Man(9)-alpha-mannosidase) (reversible) (No1) (r_4271_REVNo1)
   1.0288e-10 prot_C5DFU0 [cytoplasm] + pmet_r_4271_REV [endoplasmic reticulum] => 4 H2O [endoplasmic reticulum] + G00011 [endoplasmic reticulum]
   Genes: MNS1 [C5DFU0_LACTC]

483. alpha 1,2-mannosyloligosaccharide alpha-D-mannohydrolase (arm) (arm_r_4272)
   H2O + G00011 => pmet_r_4272  (endoplasmic reticulum)
   Genes: MNS1 [C5DFU0_LACTC] or MNL2 [C5DNN1_LACTC]

484. alpha 1,2-mannosyloligosaccharide alpha-D-mannohydrolase (No1) (r_4272No1)
   1.0288e-10 prot_C5DFU0 [cytoplasm] + pmet_r_4272 [endoplasmic reticulum] => G10694 [endoplasmic reticulum] + D-mannose [endoplasmic reticulum]
   Genes: MNS1 [C5DFU0_LACTC]

485. Initiation-specific alpha-1,6-mannosyltransferase (EC 2.4.1.232) (Outer chain elongation protein 1) (r_4242)
   GDP-alpha-D-mannose + G10694 => H+ + GDP + G01813  (endoplasmic reticulum)
   Genes: OCH1 [C5E2Z5_LACTC]

486. Initiation-specific alpha-1,6-mannosyltransferase (EC 2.4.1.232) (Outer chain elongation protein 1) (reversible) (r_4242_REV)
   H+ + GDP + G01813 => GDP-alpha-D-mannose + G10694  (endoplasmic reticulum)
   Genes: OCH1 [C5E2Z5_LACTC]

487. Alpha-1,3/1,6-mannosyltransferase ALG2 (EC 2.4.1.132) (EC 2.4.1.257) (Asparagine-linked glycosylation protein 2) (GDP-Man:Man(1)GlcNAc(2)-PP-Dol alpha-1,3-mannosyltransferase) (GDP-Man:Man(1)GlcNAc(2)-PP-dolichol mannosyltransferase) (GDP-Man:Man(2)GlcNAc(2)-PP-Dol alpha-1,6-mannosyltransferase) (r_4243)
   GDP-alpha-D-mannose + G00003 => H+ + GDP + G00004  (endoplasmic reticulum)
   Genes: ALG2 [C5E2D6_LACTC]

488. GDP-D-mannose:D-Man-alpha-(1->3)-D-Man-beta-(1->4)-D-GlcNAc-beta-(1->4)-D-GlcNAc-diphosphodolichol alpha-6-mannosyltransferase (r_4244), EC 2.4.1.132, 2.4.1.257
   GDP-alpha-D-mannose + G00004 => H+ + GDP + G00005  (endoplasmic reticulum)
   Genes: ALG2 [C5E2D6_LACTC]

489. GDP-mannose:glycolipid 1,2-alpha-D-mannosyltransferase (r_4310), EC 2.4.1.131
   2 GDP-alpha-D-mannose + G00005 => 2 H+ + 2 GDP + G10526  (endoplasmic reticulum)
   Genes: ALG11 [C5DML6_LACTC]

490. GDP-mannose:glycolipid 1,2-alpha-D-mannosyltransferase (r_4311), EC 2.4.1.131
   2 GDP-alpha-D-mannose + G10526 => 2 H+ + 2 GDP + G00006  (endoplasmic reticulum)
   Genes: ALG11 [C5DML6_LACTC]

491. GDP-mannose:glycolipid 1,2-alpha-D-mannosyltransferase (reversible) (r_4311_REV), EC 2.4.1.131
   2 H+ + 2 GDP + G00006 => 2 GDP-alpha-D-mannose + G10526  (endoplasmic reticulum)
   Genes: ALG11 [C5DML6_LACTC]

492. GDP-mannose:glycolipid 1,2-alpha-D-mannosyltransferase (reversible) (r_4310_REV), EC 2.4.1.131
   2 H+ + 2 GDP + G10526 => 2 GDP-alpha-D-mannose + G00005  (endoplasmic reticulum)
   Genes: ALG11 [C5DML6_LACTC]

493. GDP-D-mannose:D-Man-alpha-(1->3)-D-Man-beta-(1->4)-D-GlcNAc-beta-(1->4)-D-GlcNAc-diphosphodolichol alpha-6-mannosyltransferase (reversible) (r_4244_REV), EC 2.4.1.132, 2.4.1.257
   H+ + GDP + G00005 => GDP-alpha-D-mannose + G00004  (endoplasmic reticulum)
   Genes: ALG2 [C5E2D6_LACTC]

494. Alpha-1,3/1,6-mannosyltransferase ALG2 (EC 2.4.1.132) (EC 2.4.1.257) (Asparagine-linked glycosylation protein 2) (GDP-Man:Man(1)GlcNAc(2)-PP-Dol alpha-1,3-mannosyltransferase) (GDP-Man:Man(1)GlcNAc(2)-PP-dolichol mannosyltransferase) (GDP-Man:Man(2)GlcNAc(2)-PP-Dol alpha-1,6-mannosyltransferase) (reversible) (r_4243_REV)
   H+ + GDP + G00004 => GDP-alpha-D-mannose + G00003  (endoplasmic reticulum)
   Genes: ALG2 [C5E2D6_LACTC]

495. alpha 1,2-mannosyloligosaccharide alpha-D-mannohydrolase (reversible) (arm) (arm_r_4272_REV)
   G10694 + D-mannose => pmet_r_4272_REV  (endoplasmic reticulum)
   Genes: MNS1 [C5DFU0_LACTC] or MNL2 [C5DNN1_LACTC]

496. alpha 1,2-mannosyloligosaccharide alpha-D-mannohydrolase (reversible) (No1) (r_4272_REVNo1)
   1.0288e-10 prot_C5DFU0 [cytoplasm] + pmet_r_4272_REV [endoplasmic reticulum] => H2O [endoplasmic reticulum] + G00011 [endoplasmic reticulum]
   Genes: MNS1 [C5DFU0_LACTC]

497. alpha 1,2-mannosyloligosaccharide alpha-D-mannohydrolase (reversible) (No2) (r_4272_REVNo2)
   1.0288e-10 prot_C5DNN1 [cytoplasm] + pmet_r_4272_REV [endoplasmic reticulum] => H2O [endoplasmic reticulum] + G00011 [endoplasmic reticulum]
   Genes: MNL2 [C5DNN1_LACTC]

498. alpha 1,2-mannosyloligosaccharide alpha-D-mannohydrolase (No2) (r_4272No2)
   1.0288e-10 prot_C5DNN1 [cytoplasm] + pmet_r_4272 [endoplasmic reticulum] => G10694 [endoplasmic reticulum] + D-mannose [endoplasmic reticulum]
   Genes: MNL2 [C5DNN1_LACTC]

499. Endoplasmic reticulum mannosyl-oligosaccharide 1,2-alpha-mannosidase (EC 3.2.1.113) (ER alpha-1,2-mannosidase) (Man(9)-alpha-mannosidase) (reversible) (No2) (r_4271_REVNo2)
   1.0288e-10 prot_C5DNN1 [cytoplasm] + pmet_r_4271_REV [endoplasmic reticulum] => 4 H2O [endoplasmic reticulum] + G00011 [endoplasmic reticulum]
   Genes: MNL2 [C5DNN1_LACTC]

500. Endoplasmic reticulum mannosyl-oligosaccharide 1,2-alpha-mannosidase (EC 3.2.1.113) (ER alpha-1,2-mannosidase) (Man(9)-alpha-mannosidase) (No2) (r_4271No2)
   pmet_r_4271 [endoplasmic reticulum] + 1.0288e-10 prot_C5DNN1 [cytoplasm] => G00012 [endoplasmic reticulum] + 4 D-mannose [endoplasmic reticulum]
   Genes: MNL2 [C5DNN1_LACTC]

501. UDP-D-glucose transport (reversible) (r_4627_REV)
   UDP-D-glucose [endoplasmic reticulum] => UDP-D-glucose [cytoplasm]

502. 1,6-beta-glucan synthase (r_0006)
   UDP-D-glucose [cytoplasm] => (1->6)-beta-D-glucan [cell envelope] + H+ [cytoplasm] + UDP [cytoplasm]
   Genes: SKN1 [C5DLN4_LACTC] or KRE6 [YPR159W]

503. carbohydrate pseudoreaction (r_4048)
   0.748514 (1->3)-beta-D-glucan [cell envelope] + 0.250092 (1->6)-beta-D-glucan [cell envelope] + 0.361415 glycogen [cytoplasm] + 0.710939 mannan [cytoplasm] + 0.138276 trehalose [cytoplasm] => carbohydrate [cytoplasm]

504. UDP-D-glucose transport (r_4627)
   UDP-D-glucose [cytoplasm] => UDP-D-glucose [endoplasmic reticulum]

505. UDP-glucose:ergosterol glucosyltransferase (No1) (r_1068No1)
   ergosterol + UDP-D-glucose + 5.848e-07 prot_C5DK62 => ergosterol 3-beta-D-glucoside + H+ + UDP  (cytoplasm)
   Genes: ATG26 [C5DK62_LACTC]

506. nucleoside-diphosphatase (GDP), Golgi (r_0810), EC 3.6.1.42
   GDP + H2O => GMP + H+ + phosphate  (Golgi)
   Genes: GDA1 [C5DDS0_LACTC]

507. GDP-mannose antiport (r_1165)
   GDP-alpha-D-mannose [cytoplasm] + GMP [Golgi] => GDP-alpha-D-mannose [Golgi] + GMP [cytoplasm]
   Genes: VRG4 [C5DLK1_LACTC]

508. MIPC synthase (r_0747), EC 2.-.-.-, 2.4.-.-
   GDP-alpha-D-mannose + inositol-P-ceramide A (C24) => GDP + mannosylinositol phosphorylceramide A (C24)  (Golgi)
   Genes: (CSG2 [C5DEG8_LACTC] and CSH1 [YBR161W]) or (CSG2 [C5DEG8_LACTC] and SUR1 [C5DIE8_LACTC])

509. inositolphosphotransferase (PI (1-16:0, 2-16:1) MIPC-A (C24)) (r_3348), EC 2.-.-.-
   mannosylinositol phosphorylceramide A (C24) [Golgi] + 1-phosphatidyl-1D-myo-inositol (1-16:0, 2-16:1) [Golgi membrane] => inositol phosphomannosylinositol phosphoceramide A (C24) [Golgi] + diglyceride (1-16:0, 2-16:1) [Golgi membrane]
   Genes: IPT1 [C5E2T6_LACTC]

510. inositol phosphomannosylinositol phosphoceramide A (C24) [Golgi] SLIME rxn (r_1479)
   inositol phosphomannosylinositol phosphoceramide A (C24) [Golgi] => 1.29853 inositol phosphomannosylinositol phosphoceramide backbone [Golgi] + 0.284483 C18:0 chain [cytoplasm] + 0.368644 C24:0 chain [cytoplasm]

511. inositol phosphomannosylinositol phosphoceramide transport (r_4052)
   inositol phosphomannosylinositol phosphoceramide backbone [Golgi] => inositol phosphomannosylinositol phosphoceramide backbone [cytoplasm]

512. lipid chain pseudoreaction (r_4065)
   0.00808584 C16:0 chain + 0.0237302 C16:1 chain + 0.00226632 C18:0 chain + 0.00870664 C18:1 chain => lipid chain  (cytoplasm)

513. lipid pseudoreaction - merge (r_2108)
   lipid backbone + lipid chain => lipid  (cytoplasm)

514. M(IP)2C transport (r_1920)
   inositol phosphomannosylinositol phosphoceramide A (C24) [Golgi] => inositol phosphomannosylinositol phosphoceramide A (C24) [endoplasmic reticulum]

515. M(IP)2C transport (reversible) (r_1920_REV)
   inositol phosphomannosylinositol phosphoceramide A (C24) [endoplasmic reticulum] => inositol phosphomannosylinositol phosphoceramide A (C24) [Golgi]

516. diglyceride (1-16:0, 2-16:1) transport, ER membrane-Golgi membrane (reversible) (r_3789_REV)
   diglyceride (1-16:0, 2-16:1) [Golgi membrane] => diglyceride (1-16:0, 2-16:1) [endoplasmic reticulum membrane]

517. diglyceride (1-16:0, 2-16:1) transport, ER membrane-Golgi membrane (r_3789)
   diglyceride (1-16:0, 2-16:1) [endoplasmic reticulum membrane] => diglyceride (1-16:0, 2-16:1) [Golgi membrane]

518. diglyceride (1-16:0, 2-16:1) [endoplasmic reticulum membrane] SLIME rxn (r_4088)
   diglyceride (1-16:0, 2-16:1) [endoplasmic reticulum membrane] => 0.568922 diglyceride backbone [endoplasmic reticulum membrane] + 0.256429 C16:0 chain [cytoplasm] + 0.254413 C16:1 chain [cytoplasm]

519. diglyceride transport (r_4058)
   diglyceride backbone [endoplasmic reticulum membrane] => diglyceride backbone [cytoplasm]

520. diglyceride (1-16:0, 2-16:1) transport, cytoplasm-ER membrane (reversible) (r_3554_REV)
   diglyceride (1-16:0, 2-16:1) [endoplasmic reticulum membrane] => diglyceride (1-16:0, 2-16:1) [cytoplasm]

521. diglyceride (1-16:0, 2-16:1) transport, cytoplasm-ER membrane (r_3554)
   diglyceride (1-16:0, 2-16:1) [cytoplasm] => diglyceride (1-16:0, 2-16:1) [endoplasmic reticulum membrane]

522. diglyceride (1-16:0, 2-16:1) transport, cytoplasm-lipid particle (r_3588)
   diglyceride (1-16:0, 2-16:1) [cytoplasm] => diglyceride (1-16:0, 2-16:1) [lipid particle]

523. diglyceride (1-16:0, 2-16:1) transport, cytoplasm-lipid particle (reversible) (r_3588_REV)
   diglyceride (1-16:0, 2-16:1) [lipid particle] => diglyceride (1-16:0, 2-16:1) [cytoplasm]

524. diglyceride (1-16:0, 2-16:1) transport, nucleus-cytoplasm (reversible) (r_3640_REV)
   diglyceride (1-16:0, 2-16:1) [cytoplasm] => diglyceride (1-16:0, 2-16:1) [nucleus]

525. diglyceride (1-16:0, 2-16:1) transport, nucleus-cytoplasm (r_3640)
   diglyceride (1-16:0, 2-16:1) [nucleus] => diglyceride (1-16:0, 2-16:1) [cytoplasm]

526. diglyceride (1-16:0, 2-16:1) transport, mitochondrial membrane-cytoplasm (reversible) (r_3672_REV)
   diglyceride (1-16:0, 2-16:1) [cytoplasm] => diglyceride (1-16:0, 2-16:1) [mitochondrial membrane]

527. diglyceride (1-16:0, 2-16:1) transport, mitochondrial membrane-cytoplasm (r_3672)
   diglyceride (1-16:0, 2-16:1) [mitochondrial membrane] => diglyceride (1-16:0, 2-16:1) [cytoplasm]

528. inositolphosphotransferase (PI (1-16:1, 2-16:1) MIPC-A (C24)) (r_3349), EC 2.-.-.-
   mannosylinositol phosphorylceramide A (C24) [Golgi] + 1-phosphatidyl-1D-myo-inositol (1-16:1, 2-16:1) [Golgi membrane] => inositol phosphomannosylinositol phosphoceramide A (C24) [Golgi] + diglyceride (1-16:1, 2-16:1) [Golgi membrane]
   Genes: IPT1 [C5E2T6_LACTC]

529. diglyceride (1-16:1, 2-16:1) transport, ER membrane-Golgi membrane (reversible) (r_3790_REV)
   diglyceride (1-16:1, 2-16:1) [Golgi membrane] => diglyceride (1-16:1, 2-16:1) [endoplasmic reticulum membrane]

530. diglyceride (1-16:1, 2-16:1) transport, ER membrane-Golgi membrane (r_3790)
   diglyceride (1-16:1, 2-16:1) [endoplasmic reticulum membrane] => diglyceride (1-16:1, 2-16:1) [Golgi membrane]

531. diglyceride (1-16:1, 2-16:1) [endoplasmic reticulum membrane] SLIME rxn (r_4090)
   diglyceride (1-16:1, 2-16:1) [endoplasmic reticulum membrane] => 0.56489 diglyceride backbone [endoplasmic reticulum membrane] + 0.508826 C16:1 chain [cytoplasm]

532. diglyceride (1-16:1, 2-16:1) transport, cytoplasm-ER membrane (reversible) (r_3555_REV)
   diglyceride (1-16:1, 2-16:1) [endoplasmic reticulum membrane] => diglyceride (1-16:1, 2-16:1) [cytoplasm]

533. diglyceride (1-16:1, 2-16:1) transport, cytoplasm-ER membrane (r_3555)
   diglyceride (1-16:1, 2-16:1) [cytoplasm] => diglyceride (1-16:1, 2-16:1) [endoplasmic reticulum membrane]

534. diglyceride (1-16:1, 2-16:1) transport, cytoplasm-lipid particle (r_3589)
   diglyceride (1-16:1, 2-16:1) [cytoplasm] => diglyceride (1-16:1, 2-16:1) [lipid particle]

535. diglyceride (1-16:1, 2-16:1) transport, cytoplasm-lipid particle (reversible) (r_3589_REV)
   diglyceride (1-16:1, 2-16:1) [lipid particle] => diglyceride (1-16:1, 2-16:1) [cytoplasm]

536. diglyceride (1-16:1, 2-16:1) transport, nucleus-cytoplasm (reversible) (r_3641_REV)
   diglyceride (1-16:1, 2-16:1) [cytoplasm] => diglyceride (1-16:1, 2-16:1) [nucleus]

537. diglyceride (1-16:1, 2-16:1) transport, nucleus-cytoplasm (r_3641)
   diglyceride (1-16:1, 2-16:1) [nucleus] => diglyceride (1-16:1, 2-16:1) [cytoplasm]

538. diglyceride (1-16:1, 2-16:1) transport, mitochondrial membrane-cytoplasm (reversible) (r_3673_REV)
   diglyceride (1-16:1, 2-16:1) [cytoplasm] => diglyceride (1-16:1, 2-16:1) [mitochondrial membrane]

539. diglyceride (1-16:1, 2-16:1) transport, mitochondrial membrane-cytoplasm (r_3673)
   diglyceride (1-16:1, 2-16:1) [mitochondrial membrane] => diglyceride (1-16:1, 2-16:1) [cytoplasm]

540. inositolphosphotransferase (PI (1-18:0, 2-16:1) MIPC-A (C24)) (r_3350), EC 2.-.-.-
   mannosylinositol phosphorylceramide A (C24) [Golgi] + 1-phosphatidyl-1D-myo-inositol (1-18:0, 2-16:1) [Golgi membrane] => inositol phosphomannosylinositol phosphoceramide A (C24) [Golgi] + diglyceride (1-18:0, 2-16:1) [Golgi membrane]
   Genes: IPT1 [C5E2T6_LACTC]

541. diglyceride (1-18:0, 2-16:1) transport, ER membrane-Golgi membrane (reversible) (r_3791_REV)
   diglyceride (1-18:0, 2-16:1) [Golgi membrane] => diglyceride (1-18:0, 2-16:1) [endoplasmic reticulum membrane]

542. diglyceride (1-18:0, 2-16:1) transport, ER membrane-Golgi membrane (r_3791)
   diglyceride (1-18:0, 2-16:1) [endoplasmic reticulum membrane] => diglyceride (1-18:0, 2-16:1) [Golgi membrane]

543. diglyceride (1-18:0, 2-16:1) [endoplasmic reticulum membrane] SLIME rxn (r_4092)
   diglyceride (1-18:0, 2-16:1) [endoplasmic reticulum membrane] => 0.59496 diglyceride backbone [endoplasmic reticulum membrane] + 0.254413 C16:1 chain [cytoplasm] + 0.284483 C18:0 chain [cytoplasm]

544. diglyceride (1-18:0, 2-16:1) transport, cytoplasm-ER membrane (reversible) (r_3556_REV)
   diglyceride (1-18:0, 2-16:1) [endoplasmic reticulum membrane] => diglyceride (1-18:0, 2-16:1) [cytoplasm]

545. diglyceride (1-18:0, 2-16:1) transport, cytoplasm-ER membrane (r_3556)
   diglyceride (1-18:0, 2-16:1) [cytoplasm] => diglyceride (1-18:0, 2-16:1) [endoplasmic reticulum membrane]

546. diglyceride (1-18:0, 2-16:1) transport, cytoplasm-lipid particle (r_3590)
   diglyceride (1-18:0, 2-16:1) [cytoplasm] => diglyceride (1-18:0, 2-16:1) [lipid particle]

547. diglyceride (1-18:0, 2-16:1) transport, cytoplasm-lipid particle (reversible) (r_3590_REV)
   diglyceride (1-18:0, 2-16:1) [lipid particle] => diglyceride (1-18:0, 2-16:1) [cytoplasm]

548. diglyceride (1-18:0, 2-16:1) transport, nucleus-cytoplasm (reversible) (r_3642_REV)
   diglyceride (1-18:0, 2-16:1) [cytoplasm] => diglyceride (1-18:0, 2-16:1) [nucleus]

549. diglyceride (1-18:0, 2-16:1) transport, nucleus-cytoplasm (r_3642)
   diglyceride (1-18:0, 2-16:1) [nucleus] => diglyceride (1-18:0, 2-16:1) [cytoplasm]

550. diglyceride (1-18:0, 2-16:1) transport, mitochondrial membrane-cytoplasm (reversible) (r_3674_REV)
   diglyceride (1-18:0, 2-16:1) [cytoplasm] => diglyceride (1-18:0, 2-16:1) [mitochondrial membrane]

551. diglyceride (1-18:0, 2-16:1) transport, mitochondrial membrane-cytoplasm (r_3674)
   diglyceride (1-18:0, 2-16:1) [mitochondrial membrane] => diglyceride (1-18:0, 2-16:1) [cytoplasm]

552. inositolphosphotransferase (PI (1-18:1, 2-16:1) MIPC-A (C24)) (r_3351), EC 2.-.-.-
   mannosylinositol phosphorylceramide A (C24) [Golgi] + 1-phosphatidyl-1D-myo-inositol (1-18:1, 2-16:1) [Golgi membrane] => inositol phosphomannosylinositol phosphoceramide A (C24) [Golgi] + diglyceride (1-18:1, 2-16:1) [Golgi membrane]
   Genes: IPT1 [C5E2T6_LACTC]

553. diglyceride (1-18:1, 2-16:1) transport, ER membrane-Golgi membrane (reversible) (r_3792_REV)
   diglyceride (1-18:1, 2-16:1) [Golgi membrane] => diglyceride (1-18:1, 2-16:1) [endoplasmic reticulum membrane]

554. diglyceride (1-18:1, 2-16:1) transport, ER membrane-Golgi membrane (r_3792)
   diglyceride (1-18:1, 2-16:1) [endoplasmic reticulum membrane] => diglyceride (1-18:1, 2-16:1) [Golgi membrane]

555. diglyceride (1-18:1, 2-16:1) [endoplasmic reticulum membrane] SLIME rxn (r_4094)
   diglyceride (1-18:1, 2-16:1) [endoplasmic reticulum membrane] => 0.592944 diglyceride backbone [endoplasmic reticulum membrane] + 0.254413 C16:1 chain [cytoplasm] + 0.282467 C18:1 chain [cytoplasm]

556. diglyceride (1-18:1, 2-16:1) transport, cytoplasm-ER membrane (reversible) (r_3557_REV)
   diglyceride (1-18:1, 2-16:1) [endoplasmic reticulum membrane] => diglyceride (1-18:1, 2-16:1) [cytoplasm]

557. diglyceride (1-18:1, 2-16:1) transport, cytoplasm-ER membrane (r_3557)
   diglyceride (1-18:1, 2-16:1) [cytoplasm] => diglyceride (1-18:1, 2-16:1) [endoplasmic reticulum membrane]

558. diglyceride (1-18:1, 2-16:1) transport, cytoplasm-lipid particle (r_3591)
   diglyceride (1-18:1, 2-16:1) [cytoplasm] => diglyceride (1-18:1, 2-16:1) [lipid particle]

559. diglyceride (1-18:1, 2-16:1) transport, cytoplasm-lipid particle (reversible) (r_3591_REV)
   diglyceride (1-18:1, 2-16:1) [lipid particle] => diglyceride (1-18:1, 2-16:1) [cytoplasm]

560. diglyceride (1-18:1, 2-16:1) transport, nucleus-cytoplasm (reversible) (r_3643_REV)
   diglyceride (1-18:1, 2-16:1) [cytoplasm] => diglyceride (1-18:1, 2-16:1) [nucleus]

561. diglyceride (1-18:1, 2-16:1) transport, nucleus-cytoplasm (r_3643)
   diglyceride (1-18:1, 2-16:1) [nucleus] => diglyceride (1-18:1, 2-16:1) [cytoplasm]

562. diglyceride (1-18:1, 2-16:1) transport, mitochondrial membrane-cytoplasm (reversible) (r_3675_REV)
   diglyceride (1-18:1, 2-16:1) [cytoplasm] => diglyceride (1-18:1, 2-16:1) [mitochondrial membrane]

563. diglyceride (1-18:1, 2-16:1) transport, mitochondrial membrane-cytoplasm (r_3675)
   diglyceride (1-18:1, 2-16:1) [mitochondrial membrane] => diglyceride (1-18:1, 2-16:1) [cytoplasm]

564. inositolphosphotransferase (PI (1-16:0, 2-18:1) MIPC-A (C24)) (r_3352), EC 2.-.-.-
   mannosylinositol phosphorylceramide A (C24) [Golgi] + 1-phosphatidyl-1D-myo-inositol (1-16:0, 2-18:1) [Golgi membrane] => inositol phosphomannosylinositol phosphoceramide A (C24) [Golgi] + diglyceride (1-16:0, 2-18:1) [Golgi membrane]
   Genes: IPT1 [C5E2T6_LACTC]

565. diglyceride (1-16:0, 2-18:1) transport, ER membrane-Golgi membrane (reversible) (r_3793_REV)
   diglyceride (1-16:0, 2-18:1) [Golgi membrane] => diglyceride (1-16:0, 2-18:1) [endoplasmic reticulum membrane]

566. diglyceride (1-16:0, 2-18:1) transport, ER membrane-Golgi membrane (r_3793)
   diglyceride (1-16:0, 2-18:1) [endoplasmic reticulum membrane] => diglyceride (1-16:0, 2-18:1) [Golgi membrane]